# Vesicle trafficking > vesicle tethering > RAB-GTPase activities > C-class RAB GTPase

Organism: Solanum tuberosum
Source: MapMan bin assignment (Mercator4 v7, UniTato)

Genes assigned to this bin (4):
Soltu.DM.04G025490 Soltu.DM.11G004610 Soltu.DM.10G020760 Soltu.DM.09G005090

Identifier: 22.7.1.3
Parent bin: Vesicle trafficking > vesicle tethering > RAB-GTPase activities
